Hydrogen sulfide biosynthesis in Flavihumibacter petaseus NBRC 106054

Class: Sulfur metabolism. Proteins placed by automatic annotation (unreviewed entries).

Sub-pathway: sulfite from sulfate
Step 2 of 3: adenylyl-sulfate kinase (EC 2.7.1.25). Genes: cysC (FPE01S_01_04570, A0A0E9MWG7)
  adenosine 5'-phosphosulfate + ATP = 3'-phosphoadenylyl sulfate + ADP + H(+) [RHEA:24152]
